LPS lipid A biosynthesis in Planococcus salinus

Class: Bacterial outer membrane biogenesis. Proteins placed by automatic annotation (unreviewed entries).

Member: glucosamine-1-phosphate N-acetyltransferase (EC 2.3.1.157); UDP-N-acetylglucosamine diphosphorylase (EC 2.7.7.23). Genes: glmU (EEX84_15045, A0A3M8P3S1)
  alpha-D-glucosamine 1-phosphate + acetyl-CoA = N-acetyl-alpha-D-glucosamine 1-phosphate + CoA + H(+) [RHEA:13725]
  N-acetyl-alpha-D-glucosamine 1-phosphate + UTP + H(+) = UDP-N-acetyl-alpha-D-glucosamine + diphosphate [RHEA:13509]
